# PGSC0003DMG400027820 targets

Organism: Solanum tuberosum
Source: PlantRegMap
Method: promoter motif matches that lie in conserved elements or pass the FunTFBS conservation filter

Targets with a functional binding site (FunTFBS) (38):
PGSC0003DMG400037339, PGSC0003DMG400018401, PGSC0003DMG400026427, PGSC0003DMG400018088, PGSC0003DMG400030083, PGSC0003DMG400030864, BEL30, PGSC0003DMG400024176, PGSC0003DMG400026569, PGSC0003DMG400041682, PGSC0003DMG400006314, PGSC0003DMG400006834, PGSC0003DMG400030461, PPS7, PGSC0003DMG400007141, PGSC0003DMG402030312, PGSC0003DMG400008951, PGSC0003DMG403003285, PGSC0003DMG400028459, PGSC0003DMG400008265, PGSC0003DMG400005401, PGSC0003DMG400014596, PGSC0003DMG400024491, PGSC0003DMG400025789, PGSC0003DMG400028465,
PGSC0003DMG400028677, PGSC0003DMG400010616, PGSC0003DMG400035263, PGSC0003DMG400025753, PGSC0003DMG400003967, PGSC0003DMG403025788, PGSC0003DMG400031815, PGSC0003DMG400009907, PGSC0003DMG400032149, PGSC0003DMG400003578, PGSC0003DMG400015360, PGSC0003DMG400043564, PGSC0003DMG400015771

Targets with a motif in a conserved element (67):
PGSC0003DMG400001252, PGSC0003DMG400008248, PGSC0003DMG401003620, PGSC0003DMG400030326, PGSC0003DMG400008001, PGSC0003DMG400019465, PGSC0003DMG400018528, PGSC0003DMG400011503, PGSC0003DMG400021414, PGSC0003DMG400030315, PGSC0003DMG400011175, PGSC0003DMG400003003, PGSC0003DMG400011249, PGSC0003DMG400007375, PGSC0003DMG400020612, PGSC0003DMG402018475, PGSC0003DMG400025463, PGSC0003DMG400023569, PGSC0003DMG400003882, PGSC0003DMG400033875, PGSC0003DMG400004010, PGSC0003DMG400014269, PGSC0003DMG400029706, PGSC0003DMG401025788, PGSC0003DMG400019162,
PGSC0003DMG400016594, PGSC0003DMG400022454, PGSC0003DMG400026479, PGSC0003DMG400015405, PGSC0003DMG400030421, PGSC0003DMG402022253, PGSC0003DMG400011568, PGSC0003DMG400015920, PGSC0003DMG400030878, PGSC0003DMG400045092, PGSC0003DMG400028533, PGSC0003DMG402008909, PGSC0003DMG400006128, PGSC0003DMG400017523, PGSC0003DMG403025764, PGSC0003DMG400023163, PGSC0003DMG400000750, PGSC0003DMG401008909, PGSC0003DMG400000935, PGSC0003DMG400028700, PGSC0003DMG400034476, PGSC0003DMG401001383, PGSC0003DMG400008830, PGSC0003DMG400016427, PGSC0003DMG400019584,
PGSC0003DMG400036565, PGSC0003DMG400011184, PGSC0003DMG400044503, PGSC0003DMG400021561, PGSC0003DMG400015690, PGSC0003DMG400005620, PGSC0003DMG400041880, PGSC0003DMG400002472, PGSC0003DMG400018403, PGSC0003DMG401018519, PGSC0003DMG400020217, PGSC0003DMG400016641, PGSC0003DMG400028517, PGSC0003DMG400020314, PGSC0003DMG400026938, PGSC0003DMG400016977, PGSC0003DMG400005694
